Gluconeogenesis in Polaribacter porphyrae

Class: Carbohydrate biosynthesis. Proteins placed by automatic annotation (unreviewed entries).

Member: glucose-6-phosphate isomerase (EC 5.3.1.9). Genes: pgi (BTO18_13835, A0A2S7WRF0)
  alpha-D-glucose 6-phosphate = beta-D-fructose 6-phosphate [RHEA:11816]
Member: triose-phosphate isomerase (EC 5.3.1.1). Genes: tpiA (BTO18_17180, A0A2S7WT65)
  D-glyceraldehyde 3-phosphate = dihydroxyacetone phosphate [RHEA:18585]
Member: phosphoenolpyruvate carboxykinase (ATP) (EC 4.1.1.49). Genes: pckA (BTO18_16095, A0A2S7WSP3)
  oxaloacetate + ATP = phosphoenolpyruvate + ADP + CO2 [RHEA:18617]
